Organism: Chiloscyllium punctatum. Proteins placed by automatic annotation (unreviewed entries).

Sub-pathway: (N(omega)-L-arginino)succinate from L-aspartate and L-citrulline
Step 1 of 1: argininosuccinate synthase (EC 6.3.4.5). Genes: chiPu_0014378 (A0A401SZR3)
  L-citrulline + L-aspartate + ATP = 2-(N(omega)-L-arginino)succinate + AMP + diphosphate + H(+) [RHEA:10932]

Sub-pathway: L-ornithine and urea from L-arginine
Step 1 of 1: arginase (EC 3.5.3.1). Genes: chiPu_0001109 (A0A401RX50), chiPu_0004276 (A0A401S646)
  L-arginine + H2O = urea + L-ornithine [RHEA:20569]

Not placed at a step:
Other members. Genes: chiPu_0007296 (A0A401SEK4)

Pathway: urea cycle (nitrogen metabolism) in Chiloscyllium punctatum.
